Sucrose metabolism in Rothia koreensis

Class: Glycan biosynthesis. Proteins placed by automatic annotation (unreviewed entries).

Other members. Genes: GMA10_00035 (A0A7K1LEK6)
